L-valine biosynthesis in Conchiformibius steedae

Class: Amino-acid biosynthesis. Proteins placed by automatic annotation (unreviewed entries).

Sub-pathway: L-valine from pyruvate
Step 1 of 4: acetolactate synthase (EC 2.2.1.6). Genes: ilvN (EII21_01155, A0A3P2A8G2), ilvB (EII21_01150, A0A3P2ABT6)
  2 pyruvate + H(+) = (2S)-2-acetolactate + CO2 [RHEA:25249]
Step 2 of 4: ketol-acid reductoisomerase (NADP(+)) (EC 1.1.1.86); ketol-acid reductoisomerase [NAD(P)(+)] (EC 1.1.1.383). Genes: ilvC (EII21_01100, A0A3P2A831)
  (2R)-2,3-dihydroxy-3-methylbutanoate + NADP(+) = (2S)-2-acetolactate + NADPH + H(+) [RHEA:22068]
  (2R,3R)-2,3-dihydroxy-3-methylpentanoate + NADP(+) = (S)-2-ethyl-2-hydroxy-3-oxobutanoate + NADPH + H(+) [RHEA:13493]
Step 3 of 4: dihydroxy-acid dehydratase (EC 4.2.1.9). Genes: ilvD (EII21_08575, A0A3P2A5P0)
  (2R)-2,3-dihydroxy-3-methylbutanoate = 3-methyl-2-oxobutanoate + H2O [RHEA:24809]
  (2R,3R)-2,3-dihydroxy-3-methylpentanoate = (S)-3-methyl-2-oxopentanoate + H2O [RHEA:27694]
Step 4 of 4: branched-chain-amino-acid transaminase (EC 2.6.1.42). Genes: ilvE (EII21_03730, A0A3P2AAT4)
  L-valine + 2-oxoglutarate = 3-methyl-2-oxobutanoate + L-glutamate [RHEA:24813]
  L-leucine + 2-oxoglutarate = 4-methyl-2-oxopentanoate + L-glutamate [RHEA:18321]
  L-isoleucine + 2-oxoglutarate = (S)-3-methyl-2-oxopentanoate + L-glutamate [RHEA:24801]
